Organism: Spirochaeta isovalerica. Proteins placed by automatic annotation (unreviewed entries).

Sub-pathway: CTP from cytidine
Step 1 of 3: uridine/cytidine kinase (EC 2.7.1.48). Genes: udk (HNR50_003162, A0A841RGN2)
  uridine + ATP = UMP + ADP + H(+) [RHEA:16825]
  cytidine + ATP = CMP + ADP + H(+) [RHEA:24674]

Pathway: CTP biosynthesis via salvage pathway (pyrimidine metabolism) in Spirochaeta isovalerica.
